L-histidine biosynthesis in Halobacterium hubeiense

Class: Amino-acid biosynthesis. Proteins placed by automatic annotation (unreviewed entries).

Sub-pathway: L-histidine from 5-phospho-alpha-D-ribose 1-diphosphate
Step 1 of 9: ATP phosphoribosyltransferase (EC 2.4.2.17). Genes: hisG (HHUB_3595, A0A0U5H4W9)
  1-(5-phospho-beta-D-ribosyl)-ATP + diphosphate = 5-phospho-alpha-D-ribose 1-diphosphate + ATP [RHEA:18473]
Step 2 of 9: phosphoribosyl-ATP diphosphatase (EC 3.6.1.31). Genes: hisE (HHUB_1114, A0A0U5GX36)
  1-(5-phospho-beta-D-ribosyl)-ATP + H2O = 1-(5-phospho-beta-D-ribosyl)-5'-AMP + diphosphate + H(+) [RHEA:22828]
Step 3 of 9: phosphoribosyl-AMP cyclohydrolase (EC 3.5.4.19). Genes: hisI (HHUB_3594, A0A0U5D0Y2)
  1-(5-phospho-beta-D-ribosyl)-5'-AMP + H2O = 1-(5-phospho-beta-D-ribosyl)-5-[(5-phospho-beta-D-ribosylamino)methylideneamino]imidazole-4-carboxamide [RHEA:20049]
Step 4 of 9: 1-(5-phosphoribosyl)-5-[(5-phosphoribosylamino)methylideneamino]imidazole-4-carboxamide isomerase (EC 5.3.1.16). Genes: hisA (HHUB_3591, A0A0U5H6C1)
  1-(5-phospho-beta-D-ribosyl)-5-[(5-phospho-beta-D-ribosylamino)methylideneamino]imidazole-4-carboxamide = 5-[(5-phospho-1-deoxy-D-ribulos-1-ylimino)methylamino]-1-(5-phospho-beta-D-ribosyl)imidazole-4-carboxamide [RHEA:15469]
Step 5 of 9: imidazole glycerol-phosphate synthase (EC 4.3.2.10). Genes: hisF (HHUB_2052, A0A0U5GZK8)
  5-[(5-phospho-1-deoxy-D-ribulos-1-ylimino)methylamino]-1-(5-phospho-beta-D-ribosyl)imidazole-4-carboxamide + L-glutamine = D-erythro-1-(imidazol-4-yl)glycerol 3-phosphate + 5-amino-1-(5-phospho-beta-D-ribosyl)imidazole-4-carboxamide + L-glutamate + H(+) [RHEA:24793]
Step 5 of 9: imidazole glycerol-phosphate synthase (EC 4.3.2.10); glutaminase (EC 3.5.1.2). Genes: hisH (HHUB_3376, A0A0U5H4V9)
  5-[(5-phospho-1-deoxy-D-ribulos-1-ylimino)methylamino]-1-(5-phospho-beta-D-ribosyl)imidazole-4-carboxamide + L-glutamine = D-erythro-1-(imidazol-4-yl)glycerol 3-phosphate + 5-amino-1-(5-phospho-beta-D-ribosyl)imidazole-4-carboxamide + L-glutamate + H(+) [RHEA:24793]
  L-glutamine + H2O = L-glutamate + NH4(+) [RHEA:15889]
Step 6 of 9: imidazoleglycerol-phosphate dehydratase (EC 4.2.1.19). Genes: hisB (HHUB_3590, A0A0U5H5F6)
  D-erythro-1-(imidazol-4-yl)glycerol 3-phosphate = 3-(imidazol-4-yl)-2-oxopropyl phosphate + H2O [RHEA:11040]
Step 7 of 9: histidinol-phosphate transaminase (EC 2.6.1.9). Genes: hisC (HHUB_2231, A0A0U5GZX6)
  L-histidinol phosphate + 2-oxoglutarate = 3-(imidazol-4-yl)-2-oxopropyl phosphate + L-glutamate [RHEA:23744]
Step 8 of 9: histidinol-phosphatase (EC 3.1.3.15). Genes: HHUB_1549 (A0A0U5CW08), HHUB_4196 (A0A0U5D1Q1)
  L-histidinol phosphate + H2O = L-histidinol + phosphate [RHEA:14465]
Step 9 of 9: histidinol dehydrogenase (EC 1.1.1.23). Genes: hisD (HHUB_2846, A0A0U5HVB6)
  L-histidinol + 2 NAD(+) + H2O = L-histidine + 2 NADH + 3 H(+) [RHEA:20641]
